Organism: Ictidomys tridecemlineatus
Source: Rat Genome Database Pathway Ontology annotations
Evidence codes: ISO sequence orthology

Genes annotated directly: ISO from SMPDB (21):
- Col1a1 (collagen type I alpha 1 chain)
- F10 (coagulation factor X)
- F11 (coagulation factor XI)
- F12 (coagulation factor XII)
- F13a1 (coagulation factor XIII A chain)
- F13b (coagulation factor XIII B chain)
- F2 (coagulation factor II, thrombin)
- F3 (coagulation factor III, tissue factor)
- F5 (coagulation factor V)
- F7 (coagulation factor VII)
- F8 (coagulation factor VIII)
- F9 (coagulation factor IX)
- Fga (fibrinogen alpha chain)
- Fgb (fibrinogen beta chain)
- Fgg (fibrinogen gamma chain)
- Ggcx (gamma-glutamyl carboxylase)
- Klkb1 (kallikrein B1)
- Plat (plasminogen activator, tissue type)
- Plg (plasminogen)
- Serpinc1 (serpin family C member 1)
- Vkorc1 (vitamin K epoxide reductase complex subunit 1)

Pathway: enoxaparin pharmacodynamics pathway
The pathway of enoxaparin-target interaction and of the biochemical or physiological responses to drug. Enoxaparin is a low molecular weight heparin derivative anticoagulant that binds to and activates the thrombin inhibitor antithrombin III (AT). Genetic variations can cause differences in the response of the organism to the drug.
Identifier: PW:0002332
Parent terms: is a enoxaparin drug pathway
